# Base excision repair - Rheinheimera sp. D18
KEGG pathway rhh03410
Organism: Rheinheimera sp. D18 (Prokaryotes > Bacteria > other Gammaproteobacteria > Rheinheimera)
Genes are placed on KEGG's reference pathway by orthology. The organism may not use every step.
Class: Genetic Information Processing > Replication and repair

[Genes]
* nth (E0Z06_06285): endonuclease III [K10773; EC 3.2.2.-, 4.2.99.18]
* E0Z06_04055: endonuclease III [K10773; EC 3.2.2.-, 4.2.99.18]
* E0Z06_03890: uracil-DNA glycosylase [K03648; EC 3.2.2.27]
* E0Z06_10945: adenine DNA glycosylase [K03575; EC 3.2.2.31]
* mutM (E0Z06_13160): bifunctional DNA-formamidopyrimidine glycosylase/DNA-(apurinic or apyrimidinic site) lyase [K10563; EC 3.2.2.23, 4.2.99.18]
* E0Z06_12865: DNA-3-methyladenine glycosylase I [K01246; EC 3.2.2.20]
* E0Z06_00300: DNA-deoxyinosine glycosylase [K03649; EC 3.2.2.28]
* E0Z06_06780: exodeoxyribonuclease III [K01142; EC 3.1.11.2]
* polA (E0Z06_14570): DNA polymerase I [K02335; EC 2.7.7.7]
* recJ (E0Z06_03960): single-stranded-DNA-specific exonuclease RecJ [K07462; EC 3.1.-.-]
* ligA (E0Z06_05675): NAD-dependent DNA ligase LigA [K01972; EC 6.5.1.2]
